MapMan bin: Lipid metabolism > lipid trafficking > endoplasmic reticulum-plastid lipid transfer > TGD lipid importer complex
Species: Helianthus annuus
Database: MapMan bin assignment (PLAZA 5.0)
Identifier: 5.8.2.2
Parent bin: Lipid metabolism > lipid trafficking > endoplasmic reticulum-plastid lipid transfer
Child terms with annotated genes: Lipid metabolism > lipid trafficking > endoplasmic reticulum-plastid lipid transfer > TGD lipid importer complex > permease component TGD1 (1); Lipid metabolism > lipid trafficking > endoplasmic reticulum-plastid lipid transfer > TGD lipid importer complex > substrate binding component TGD2 (2); Lipid metabolism > lipid trafficking > endoplasmic reticulum-plastid lipid transfer > TGD lipid importer complex > ATPase component TGD3 (2)

Lipid metabolism > lipid trafficking > endoplasmic reticulum-plastid lipid transfer > TGD lipid importer complex > permease component TGD1 (1):
HanXRQChr10g0315741

Lipid metabolism > lipid trafficking > endoplasmic reticulum-plastid lipid transfer > TGD lipid importer complex > substrate binding component TGD2 (2):
HanXRQChr12g0380031, HanXRQChr02g0033051

Lipid metabolism > lipid trafficking > endoplasmic reticulum-plastid lipid transfer > TGD lipid importer complex > ATPase component TGD3 (2):
- HanXRQChr03g0078051
- HanXRQChr13g0409591
